Adrenergic signaling in cardiomyocytes - Haliaeetus leucocephalus (bald eagle)
KEGG pathway hle04261
Organism: Haliaeetus leucocephalus (bald eagle) (Eukaryotes > Animals > Birds > Accipitriformes)
Genes are placed on KEGG's reference pathway by orthology. The organism may not use every step.
Only part of this genome's gene assignments is listed here.
Class: Organismal Systems > Circulatory system

Interactions and regulation (reference wiring, genes placed by orthology)
- Key: -> activation, -| inhibition, => induced expression, =| repressed expression, --- binding, -+- dissociation, ..> indirect effect, -/- lost interaction, ... state change.
- L-Noradrenaline -> ADRB1; ADRB2
- ADRB1 -> GNAS
- GNAS -> ADCY1 group (ADCY1, ADCY2, ADCY3, ADCY5, ADCY6, ADCY7, ADCY8, ADCY9)
- ADCY1 group -> RAPGEF3/RAPGEF4
- RAPGEF3/RAPGEF4 -> MAPK11 group (MAPK11, MAPK12, MAPK14, MAPK13)
- ADRB2 -> GNAS; GNAI2/GNAI1/GNAI3
- GNAI2/GNAI1/GNAI3 -> MAPK1; PIK3CG/PIK3R5/PIK3R6
- PIK3CG/PIK3R5/PIK3R6 -> AKT3/AKT2/AKT1
- L-Adrenaline -> ADRB1; ADRB2
- Isoproterenol -> ADRB1; ADRB2
- KCNK2 --- POPDC1/POPDC2/POPDC3
- 3',5'-Cyclic AMP -> PRKACB; POPDC1/POPDC2/POPDC3
- PRKACB -> ATP1A1 group (ATP1A1, ATP1B1, ATP1B3, ATP1B4, ATP1B2, FXYD2, 104831341 [ATP1A]); SLC9A1; KCNQ1/KCNE1/104836629 [KCNQ1]; ATP2B1/ATP2B2/ATP2B4; SLC8A1/SLC8A2/SLC8A3; SCN5A/SCN4B; CACNA1C group (CACNA1C, CACNA1D, CACNA1S, CACNB1, CACNB2, CACNB4, CACNA2D1, CACNA2D2, CACNA2D3, CACNA2D4, CACNG1, CACNG2, CACNG3, CACNG4, CACNG5, 104836181 [CACNA1F]); RYR2; PLN; PPP1R1A; CREB1 group (CREB1, ATF2, ATF4, CREB3L3, CREB3, CREB3L4, CREB3L2, CREB3L1, CREB5) (phosphorylation)
- PLN --- ATP2A3/ATP2A2
- PPP1R1A -| PPP1CA/PPP1CB/PPP1CC
- PPP1CA/PPP1CB/PPP1CC -> PLN (dephosphorylation)
- PPP2CB group (PPP2CB, PPP2CA, PPP2R2A, PPP2R2B, PPP2R2D, PPP2R2C, PPP2R3A, PPP2R3B, PPP2R3C, PPP2R5A, PPP2R5D, PPP2R5C, PPP2R5E) -| CACNA1C group; RYR2 (dephosphorylation)
- Calcium cation -> CALM3 group (CALM3, CALML4, CALM2, CALM1, 104840235 [CALM]); RYR2
- CALM3 group -> CAMK2B group (CAMK2B, CAMK2G, CAMK2D, CAMK2A)
- CAMK2B group -> SCN5A/SCN4B; CACNA1C group; RYR2 (phosphorylation)
- PPP1CA/PPP1CB/PPP1CC -| CACNA1C group; RYR2 (dephosphorylation)
- Calcium cation --- TNNC1
- TNNC1 --- TNNT2
- TNNT2 -+- ACTC1/104829436 [ACTC1]
- ACTC1/104829436 [ACTC1] --- MYL2 group (MYL2, MYL3, MYL4, 104835262 [MYH6_7])
- PPP2CB group -| PPP1R1A (dephosphorylation)
- CREM -| BCL2; CREB1 group
- L-Noradrenaline -> ADRA1A/ADRA1B/ADRA1D
- ADRA1A/ADRA1B/ADRA1D -> GNAQ
- GNAQ -> PLCB2 group (PLCB2, PLCB4, PLCB1, 104835260 [PLCB])
- PLCB2 group -> Diacylglycerol; D-myo-Inositol 1,4,5-trisphosphate
- Diacylglycerol -> PRKCA
- PRKCA -> PPP1R1A (phosphorylation)
- PRKCA -> MAPK1
- MAPK1 -> RPS6KA5
- RPS6KA5 -> CREB1 group (phosphorylation)
- L-Adrenaline -> ADRA1A/ADRA1B/ADRA1D
- AGT -> AGTR1/AGTR2
- AGTR1/AGTR2 -> GNAQ
- TPM1 group (TPM1, TPM2, TPM3, TPM4) --- ACTC1/104829436 [ACTC1]
- Calcium cation -> PRKCA

Genes
- FXYD2 (104836482): sodium/potassium-transporting ATPase subunit gamma (FXYD domain-containing ion transport regulator 2) [K01538]
- 104831341: sodium/potassium-transporting ATPase subunit alpha [K01539; EC 7.2.2.13]
- ATP1A1 (104831705): sodium/potassium-transporting ATPase subunit alpha [K01539; EC 7.2.2.13]
- ATP1B1 (104831848): sodium/potassium-transporting ATPase subunit beta [K01540]
- ATP1B3 (104832249): sodium/potassium-transporting ATPase subunit beta [K01540]
- ATP1B4 (104832670): sodium/potassium-transporting ATPase subunit beta [K01540]
- ATP1B2 (104834081): sodium/potassium-transporting ATPase subunit beta [K01540]
- BCL2 (104843196): apoptosis regulator Bcl-2 [K02161]
- CALM3 (104831527): calmodulin [K02183]
- CALML4 (104834752): calmodulin [K02183]
- CALM2 (104837405): calmodulin [K02183]
- 104840235: calmodulin [K02183]
- CALM1 (104841855): calmodulin [K02183]
- PRKCA (104838714): protein kinase C alpha type [K02677; EC 2.7.11.13]
- ADRA1A (104828860): adrenergic receptor alpha-1A [K04135]
- ADRA1B (104839012): adrenergic receptor alpha-1B [K04136]
- ADRA1D (104840069): adrenergic receptor alpha-1D [K04137]
- ADRB1 (104830056): adrenergic receptor beta-1 [K04141]
- ADRB2 (104839119): adrenergic receptor beta-2 [K04142]
- AGTR1 (104832260): angiotensin II receptor type 1 [K04166]
- AGTR2 (104830434): angiotensin II receptor type 2 [K04167]
- PRKACB (104841114): cAMP-dependent protein kinase catalytic subunit beta isoform X1 [K04345; EC 2.7.11.11]
- RAPGEF4 (104831200): Rap guanine nucleotide exchange factor 4 [K04351]
- PPP2R2A (104828857): serine/threonine-protein phosphatase 2A regulatory subunit B [K04354]
- PPP2R2B (104838817): serine/threonine-protein phosphatase 2A regulatory subunit B [K04354]
- PPP2R2D (104840756): serine/threonine-protein phosphatase 2A regulatory subunit B [K04354]
- PPP2R2C (104841665): serine/threonine-protein phosphatase 2A regulatory subunit B [K04354]
- MAPK1 (104840603): mitogen-activated protein kinase 1 [K04371; EC 2.7.11.24]
- ATF4 (104830299): cyclic AMP-dependent transcription factor ATF-4 [K04374]
- PPP2CB (104836787): serine/threonine-protein phosphatase 2A catalytic subunit [K04382; EC 3.1.3.16]
- PPP2CA (104838850): serine/threonine-protein phosphatase 2A catalytic subunit [K04382; EC 3.1.3.16]
- MAPK11 (104840382): mitogen-activated protein kinase 11 isoform X1 [K04441; EC 2.7.11.24]
- MAPK12 (104840411): mitogen-activated protein kinase 12 [K04441; EC 2.7.11.24]
- MAPK14 (104842349): mitogen-activated protein kinase 14 isoform X1 [K04441; EC 2.7.11.24]
- MAPK13 (104842350): mitogen-activated protein kinase 13 isoform X1 [K04441; EC 2.7.11.24]
- RPS6KA5 (104841858): ribosomal protein S6 kinase alpha-5 isoform X1 [K04445; EC 2.7.11.1]
- ATF2 (104831037): cyclic AMP-dependent transcription factor ATF-2 isoform X1 [K04450]
- AKT3 (104828714): RAC-gamma serine\/threonine-protein kinase isoform X1 [K04456; EC 2.7.11.1]
- AKT2 (104831072): RAC-beta serine\/threonine-protein kinase isoform X1 [K04456; EC 2.7.11.1]
- AKT1 (104842044): RAC-alpha serine\/threonine-protein kinase [K04456; EC 2.7.11.1]
- CAMK2B (104829024): calcium\/calmodulin-dependent protein kinase type II subunit beta [K04515; EC 2.7.11.17]
- CAMK2G (104831906): calcium\/calmodulin-dependent protein kinase type II subunit gamma isoform X1 [K04515; EC 2.7.11.17]
- CAMK2D (104836798): calcium\/calmodulin-dependent protein kinase type II subunit delta isoform X1 [K04515; EC 2.7.11.17]
- CAMK2A (104838901): calcium\/calmodulin-dependent protein kinase type II subunit alpha isoform X1 [K04515; EC 2.7.11.17]
- GNAI2 (104835083): guanine nucleotide-binding protein G(i) subunit alpha [K04630]
- GNAI1 (104840174): guanine nucleotide-binding protein G(i) subunit alpha [K04630]
- GNAI3 (104842322): guanine nucleotide-binding protein G(i) subunit alpha [K04630]
- GNAS (104833061): guanine nucleotide-binding protein G(s) subunit alpha [K04632]
- GNAQ (104832443): guanine nucleotide-binding protein G(q) subunit alpha [K04634]
- SCN5A (104843368): voltage-gated sodium channel type V alpha [K04838]
- SCN4B (104836486): voltage-gated sodium channel type IV beta [K04848]
- CACNA1C (104830930): voltage-dependent calcium channel L type alpha-1C [K04850]
- CACNA1D (104834968): voltage-dependent calcium channel L type alpha-1D [K04851]
- 104836181: voltage-dependent calcium channel L type alpha-1F [K04853]
- CACNA1S (104842414): voltage-dependent calcium channel L type alpha-1S [K04857]
- CACNA2D1 (104840178): voltage-dependent calcium channel alpha-2/delta-1 [K04858]
- CACNA2D2 (104828112): voltage-dependent calcium channel alpha-2/delta-2 [K04859]
- CACNA2D3 (104834941): voltage-dependent calcium channel alpha-2/delta-3 [K04860]
- CACNA2D4 (104831024): voltage-dependent calcium channel alpha-2/delta-4 [K04861]
- CACNB1 (104843007): voltage-dependent calcium channel beta-1 [K04862]
- CACNB2 (104838623): voltage-dependent calcium channel beta-2 [K04863]
- CACNB4 (104829054): voltage-dependent calcium channel beta-4 [K04865]
- CACNG1 (104838717): voltage-dependent calcium channel gamma-1 [K04866]
- CACNG2 (104842800): voltage-dependent calcium channel gamma-2 [K04867]
- CACNG3 (104833660): voltage-dependent calcium channel gamma-3 [K04868]
- CACNG4 (104838716): voltage-dependent calcium channel gamma-4 [K04869]
- CACNG5 (104838715): voltage-dependent calcium channel gamma-5 [K04870]
- KCNE1 (104839821): potassium voltage-gated channel Isk-related subfamily E member 1 [K04894]
- KCNK2 (104837343): potassium channel subfamily K member 2 [K04913]
- KCNQ1 (104829558): potassium voltage-gated channel KQT-like subfamily member 1 [K04926]
- 104836629: potassium voltage-gated channel KQT-like subfamily member 1 [K04926]
- RYR2 (104828936): ryanodine receptor 2 [K04962]
- SLC9A1 (104837199): solute carrier family 9 (sodium/hydrogen exchanger), member 1 [K05742]
- SLC8A1 (104828649): sodium/calcium exchanger 1 isoform X1 [K05849]
- SLC8A2 (104831499): LOW QUALITY PROTEIN: sodium/calcium exchanger 2 [K05849]
- SLC8A3 (104835907): sodium/calcium exchanger 3 isoform X1 [K05849]
- ATP2B1 (104828274): P-type Ca2+ transporter type 2B [K05850; EC 7.2.2.10]
- ATP2B2 (104842239): P-type Ca2+ transporter type 2B [K05850; EC 7.2.2.10]
- ATP2B4 (104842410): P-type Ca2+ transporter type 2B [K05850; EC 7.2.2.10]
- PLN (104843106): phospholamban [K05852]
- ATP2A3 (104835499): P-type Ca2+ transporter type 2A [K05853; EC 7.2.2.10]
- ATP2A2 (104840901): P-type Ca2+ transporter type 2A [K05853; EC 7.2.2.10]
- PLCB2 (104829833): phosphatidylinositol phospholipase C, beta [K05858; EC 3.1.4.11]
- 104835260: phosphatidylinositol phospholipase C, beta [K05858; EC 3.1.4.11]
- PLCB4 (104836308): phosphatidylinositol phospholipase C, beta [K05858; EC 3.1.4.11]
- PLCB1 (104836447): phosphatidylinositol phospholipase C, beta [K05858; EC 3.1.4.11]
- TNNC1 (104828127): troponin C, slow skeletal and cardiac muscles [K05865]
- CREB1 (104830259): cyclic AMP-responsive element-binding protein 1 [K05870]
- PPP1CA (104833298): serine/threonine-protein phosphatase PP1 catalytic subunit [K06269; EC 3.1.3.16]
- PPP1CB (104837406): serine/threonine-protein phosphatase PP1 catalytic subunit [K06269; EC 3.1.3.16]
- PPP1CC (104840870): serine/threonine-protein phosphatase PP1 catalytic subunit [K06269; EC 3.1.3.16]
- RAPGEF3 (104831163): Rap guanine nucleotide exchange factor 3 [K08014]
- ADCY1 (104837744): adenylate cyclase 1 [K08041; EC 4.6.1.1]
- ADCY2 (104834280): adenylate cyclase 2 [K08042; EC 4.6.1.1]
- ADCY3 (104841476): adenylate cyclase 3 [K08043; EC 4.6.1.1]
- ADCY5 (104832562): adenylate cyclase 5 [K08045; EC 4.6.1.1]
- ADCY6 (104831174): adenylate cyclase 6 [K08046; EC 4.6.1.1]
- ADCY7 (104842584): adenylate cyclase 7 [K08047; EC 4.6.1.1]
- ADCY8 (104837657): adenylate cyclase 8 [K08048; EC 4.6.1.1]
- ADCY9 (104838567): adenylate cyclase 9 [K08049; EC 4.6.1.1]
- PPP1R1A (104831160): protein phosphatase 1 regulatory subunit 1A [K08050]
- CREB5 (104838041): cyclic AMP-responsive element-binding protein 5 [K09047]
- CREB3L3 (104828579): cyclic AMP-responsive element-binding protein 3-like protein 3 [K09048]
- CREB3 (104829629): cyclic AMP-responsive element-binding protein 3 [K09048]
- CREB3L4 (104830592): cyclic AMP-responsive element-binding protein 3-like protein 4 [K09048]
- CREB3L2 (104831032): cyclic AMP-responsive element-binding protein 3-like protein 2 [K09048]
- CREB3L1 (104839682): cyclic AMP-responsive element-binding protein 3-like protein 1 [K09048]
- CREM (104842798): cAMP-responsive element modulator isoform X1 [K09052]
- TPM3 (104829660): tropomyosin 3 [K09290]
- AGT (104828763): angiotensinogen [K09821]
- MYL2 (104840869): myosin regulatory light chain 2 [K10351]
- TPM1 (104834427): tropomyosin 1 [K10373]
- TPM2 (104829609): tropomyosin 2 [K10374]
- TPM4 (104828513): tropomyosin 4 [K10375]
- PPP2R3A (104827857): serine/threonine-protein phosphatase 2A regulatory subunit B'' [K11583]
- PPP2R3B (104839876): serine/threonine-protein phosphatase 2A regulatory subunit B'' [K11583]
- PPP2R3C (104841771): serine/threonine-protein phosphatase 2A regulatory subunit B'' [K11583]
- PPP2R5A (104837357): serine/threonine-protein phosphatase 2A regulatory subunit B' [K11584]
- PPP2R5D (104838199): serine/threonine-protein phosphatase 2A regulatory subunit B' [K11584]
- PPP2R5C (104841921): serine/threonine-protein phosphatase 2A regulatory subunit B' [K11584]
- PPP2R5E (104842063): serine/threonine-protein phosphatase 2A regulatory subunit B' [K11584]
- TNNT2 (104842299): troponin T, cardiac muscle [K12045]
- 104829436: actin, alpha cardiac muscle [K12314]
- ACTC1 (104835950): actin, alpha cardiac muscle [K12314]
- MYL3 (104828260): myosin light chain 3 [K12749]
- MYL4 (104827987): myosin light chain 4 [K12750]
- 104835262: myosin heavy chain 6/7 [K17751]
- POPDC1 (104835409): blood vessel epicardial substance [K21108]
- PIK3CG (104840150): phosphatidylinositol-4,5-bisphosphate 3-kinase catalytic subunit gamma [K21289; EC 2.7.1.153]
- PIK3R5 (104839240): phosphoinositide-3-kinase regulatory subunit 5/6 [K21290]
- PIK3R6 (104839241): phosphoinositide-3-kinase regulatory subunit 5/6 [K21290]
- POPDC2 (104831710): popeye domain-containing protein 2 [K26206]
- POPDC3 (104835410): popeye domain-containing protein 3 [K26207]
